Riboflavin metabolism in unclassified Oscillospiraceae (metagenomic species pangenome msp_1626)
Subsystem of Gut microbiome atlas model msp_1626, a genome-scale metabolic model of unclassified Oscillospiraceae (metagenomic species pangenome msp_1626). It holds 4 reactions.
The model file names no subsystems; reactions are grouped by the subsystem or pathway that their identifiers have in BiGG, VMH, KEGG or MetaCyc, so a group may be only a fragment of its pathway.

1. pyrimidine phosphatase, EC 3.1.3.-
   H2O + 5-Amino-6--5-phosphoribitylaminouracil => Phosphate + H+ + 4--1-D-Ribitylamino-5-aminouracil  (cytosol)

2. ATP:FMN adenylyltransferase, EC 2.7.7.2
   ATP + FMN => PPi + FAD  (cytosol)

3. Riboflavin-5-phosphate phosphohydrolase (acid optimum), EC 3.1.3.2
   H2O + FMN => Phosphate + H+ + Riboflavin  (cytosol)

4. ATP:riboflavin 5'-phosphotransferase, EC 2.7.1.26
   ATP + Riboflavin => ADP + FMN  (cytosol)